AMP biosynthesis via salvage pathway in Kiloniella litopenaei

Class: Purine metabolism. Proteins placed by automatic annotation (unreviewed entries).

Sub-pathway: AMP from ADP
Step 1 of 1: adenylate kinase (EC 2.7.4.3). Genes: adk (WH95_19245, A0A0M2R6X5)
  AMP + ATP = 2 ADP [RHEA:12973]

Sub-pathway: AMP from adenine
Step 1 of 1: adenine phosphoribosyltransferase (EC 2.4.2.7). Genes: apt (WH95_02875, A0A0M2R9G7)
  AMP + diphosphate = 5-phospho-alpha-D-ribose 1-diphosphate + adenine [RHEA:16609]
